Sulfate assimilation in Aspergillus thermomutatus

Class: Sulfur metabolism. Proteins placed by automatic annotation (unreviewed entries).

Member: sulfate adenylyltransferase (EC 2.7.7.4); adenylyl-sulfate kinase (EC 2.7.1.25). Genes: MET3 (CDV56_100425, A0A397H2Y8)
  sulfate + ATP + H(+) = adenosine 5'-phosphosulfate + diphosphate [RHEA:18133]
  adenosine 5'-phosphosulfate + ATP = 3'-phosphoadenylyl sulfate + ADP + H(+) [RHEA:24152]
